superpathway of geranylgeranyldiphosphate biosynthesis I (via mevalonate)

Organism: Ricinus communis
Source: CastorbeanCyc enzyme list, placed on PMN pathways by enzyme name (computationally predicted pathway/genome database)

Identifier: PWY-5910
Synonyms: GGPP biosynthesis
Pathway class: Diterpenoid Biosynthesis; Geranylgeranyl Diphosphate Biosynthesis
Sub-pathways: geranylgeranyl diphosphate biosynthesis; trans, trans-farnesyl diphosphate biosynthesis; mevalonate pathway I
Linked pathways: geranylgeranyl diphosphate -> geranylgeranyl diphosphate + a protein that ends with a CaaL sequence => a geranylgeranylated protein that ends with a CaaL sequence + diphosphate -> geranylgeranyl diphosphate + a protein that ends with a CaaL sequence => a geranylgeranylated protein that ends with a CaaL sequence + diphosphate
Evidence in the reference record: computational

Summary (from the reference record of this pathway):
Geranylgeranyl diphosphate (also known as geranylgeranyl pyrophosphate, or GGPP) is a crucial compound involved in the biosynthesis of a number of classes of metabolites and geranylgeranyl diphosphate is also used in posttranslational modifications of proteins (geranylgeranylation) which is important for membrane adhesion as well as the function of some proteins [PMID 11500541, 16183844]. In Arabidopsis, GGPP can be made in the cytosol, via mevalonate (depicted in this pathway), or in the plastid, via MEP, (shown in superpathway of geranylgeranyl diphosphate biosynthesis II (via MEP)). The GGPP made in these different locations has different fates. In plants, cytosolic GGPP is mainly used in the geranylgeranylation of proteins [PMID 12427975]. The GGPP synthesized in the plastids is an intermediate in the biosynthesis of essentail compounds such as chlorophylls, carotenoids, tocopherols, plastoquinones, and gibberellins [PMID 12427975], as well as a variety of secondary metabolites. GGPP may be synthesized from (2E,6E)-farnesyl diphosphate either by dedicated enzymes, such as the farnesyltranstransferase of Saccharomyces cerevisiae S288C, or by the action of polyprenyl transferases such as the solanesyl diphosphate synthase from Rhodobacter capsulatus or octaprenyl diphosphate synthase from Escherichia coli K12. It should be noted that the building blocks for (2E,6E)-farnesyl diphosphate are synthesized in different organisms by different pathways. While most eukaryotes and some bacteria use the mevalonate pathway I, most bacteria, as well as green algae utilize the methylerythritol phosphate pathway I (as described in the two superpathways superpathway of geranylgeranyldiphosphate biosynthesis I (via mevalonate) and superpathway of geranylgeranyl diphosphate biosynthesis II (via MEP)).

Steps:
[trans, trans-farnesyl diphosphate biosynthesis]
1. prenyl diphosphate <=> 3-methylbut-3-en-1-yl diphosphate (EC 5.3.3.2; IPPISOM-RXN)
   enzyme: isopentenyl-diphosphate Delta-isomerase, encoded by 29929.T000086, 30131.T000052
2. prenyl diphosphate + 3-methylbut-3-en-1-yl diphosphate => geranyl diphosphate + diphosphate (EC 2.5.1.1; GPPSYN-RXN)
   enzyme: geranyl diphosphate synthase, encoded by 29358.T000001, 29759.T000009
3. geranyl diphosphate + 3-methylbut-3-en-1-yl diphosphate => (2E,6E)-farnesyl diphosphate + diphosphate (EC 2.5.1.10; FPPSYN-RXN)
   enzyme: farnesyl diphosphate synthase, encoded by 29358.T000001, 29629.T000085
   follows step 1
[geranylgeranyl diphosphate biosynthesis]
4. (2E,6E)-farnesyl diphosphate + 3-methylbut-3-en-1-yl diphosphate => geranylgeranyl diphosphate + diphosphate (EC 2.5.1.29; FARNESYLTRANSTRANSFERASE-RXN)
   enzyme: geranylgeranyl diphosphate synthase, encoded by 27777.T000019, 29989.T000019, 30091.T000008, 29646.T000006, 27451.T000015
[mevalonate pathway I]
5. 2 acetyl-CoA <=> acetoacetyl-CoA + coenzyme A (EC 2.3.1.16, 2.3.1.9; ACETYL-COA-ACETYLTRANSFER-RXN)
   enzyme: acetyl-CoA acetyltransferase, encoded by 29732.T000007, 29826.T000003, 32910.T000001, 34989.T000001, 36016.T000002
6. acetoacetyl-CoA + H2O + acetyl-CoA => H+ + coenzyme A + (S)-3-hydroxy-3-methylglutaryl-CoA (EC 2.3.3.10; HYDROXYMETHYLGLUTARYL-COA-SYNTHASE-RXN)
   enzyme: hydroxymethyl glutaryl-CoA synthase, encoded by 55320.T000001, 30190.T000345
7. 2 H+ + 2 NADPH + (S)-3-hydroxy-3-methylglutaryl-CoA <=> 2 NADP+ + coenzyme A + (R)-mevalonate (EC 1.1.1.34; 1.1.1.34-RXN)
   enzyme: hydroxymethylglutaryl-CoA reductase, encoded by 30162.T000033, 29682.T000004, 30170.T000217, 30987.T000001
8. (R)-mevalonate + ATP <=> H+ + (R)-5-phosphomevalonate + ADP (EC 2.7.1.36; MEVALONATE-KINASE-RXN)
   enzyme: mevalonate kinase, encoded by 30128.T000221, 29656.T000023
9. (R)-5-phosphomevalonate + ATP <=> (R)-mevalonate diphosphate + ADP (EC 2.7.4.2; PHOSPHOMEVALONATE-KINASE-RXN)
   enzyme: phosphomevalonate kinase, encoded by 29736.T000101
10. (R)-mevalonate diphosphate + ATP => phosphate + CO2 + 3-methylbut-3-en-1-yl diphosphate + ADP (EC 4.1.1.33; DIPHOSPHOMEVALONTE-DECARBOXYLASE-RXN)
   enzyme: diphosphomevalonate decarboxylase, encoded by 29839.T000005

Genes (25): 29929.T000086, 30131.T000052, 29358.T000001, 29759.T000009, 29629.T000085, 27777.T000019, 29989.T000019, 30091.T000008, 29646.T000006, 27451.T000015, 29732.T000007, 29826.T000003, 32910.T000001, 34989.T000001, 36016.T000002, 55320.T000001, 30190.T000345, 30162.T000033, 29682.T000004, 30170.T000217, 30987.T000001, 30128.T000221, 29656.T000023, 29736.T000101, 29839.T000005
